Glycogen metabolism in Urocynchramus pylzowi

Class: Glycan biosynthesis. Proteins placed by automatic annotation (unreviewed entries).

Other members. Genes: Phkb (UROPYL_R14172, A0A7K5T460), Phka2_1 (UROPYL_R15685, A0A7K5THS6), Phka2_0 (UROPYL_R08279, A0A7K5TIZ5)
